Solute transport > porins > outer membrane porin (OEP37)
Physcomitrium patens, MapMan bin assignment (PLAZA 5.0)

Identifier: 24.4.5
Parent bin: Solute transport > porins

Genes assigned to this bin (2):
- LOC112277960 (outer envelope pore protein 37, chloroplastic)
- LOC112279953 (outer envelope pore protein 37, chloroplastic)
